Organism: Chenopodium quinoa
Source: MapMan bin assignment (PLAZA 5.0)

Genes assigned to this bin (6):
LOC110706415, LOC110712431, LOC110710335, LOC110713504, LOC110692985, AUR62016181

MapMan bin: Protein homeostasis > proteolysis > metallopeptidase activities > M3-class metalloprotease
Identifier: 19.4.5.1
Parent bin: Protein homeostasis > proteolysis > metallopeptidase activities
